Threonine biosynthesis in Taylorella asinigenitalis MCE3

Genome GCF_000226625.1 (Betaproteobacteria); 2 of 3 orthologous groups present.

- SrkA, Homoserine kinase (COG2334; EC 2.7.1.39): TASI_RS03910 (WP_014111464.1, 326 aa)
  L-homoserine + ATP = O-phospho-L-homoserine + ADP + H(+)
- ThrC, Threonine synthase (COG0498; EC 4.2.3.1): TASI_RS04745 (WP_014111626.1, 475 aa)
  O-phospho-L-homoserine + H2O = L-threonine + phosphate
Not found in this genome: ThrB (COG0083)
